Polyketide sugar unit biosynthesis - Rhodococcus ruber
KEGG pathway rrz00523
Organism: Rhodococcus ruber (Prokaryotes > Bacteria > Actinomycetota > Rhodococcus)
Genes are placed on KEGG's reference pathway by orthology. The organism may not use every step.
Class: Metabolism > Metabolism of terpenoids and polyketides

dTDP-L-Rha biosynthesis, Glc-1P => dTDP-L-Rha (module M00793, complete in this genome):
1. D-Glucose 1-phosphate => dTDP-glucose. dTTP + D-Glucose 1-phosphate <=> Diphosphate + dTDP-glucose (R02328, EC 2.7.7.24). Catalysed by glucose-1-phosphate thymidylyltransferase: rfbA (CS378_17780).
2. dTDP-glucose => dTDP-4-oxo-6-deoxy-D-glucose. dTDP-glucose <=> dTDP-4-oxo-6-deoxy-D-glucose + H2O (R06513, EC 4.2.1.46). Catalysed by dTDP-glucose 4,6-dehydratase: rfbB (CS378_17785).
3. dTDP-4-oxo-6-deoxy-D-glucose <=> dTDP-4-dehydro-beta-L-rhamnose (R06514, EC 5.1.3.13). Catalysed by dTDP-4-dehydrorhamnose 3,5-epimerase: rfbC (CS378_17775), rfbC (CS378_22525).
4. dTDP-4-dehydro-beta-L-rhamnose => dTDP-L-rhamnose. dTDP-L-rhamnose + NADP+ <=> dTDP-4-dehydro-beta-L-rhamnose + NADPH + H+ (R02777, EC 1.1.1.133). Catalysed by dTDP-4-dehydrorhamnose reductase: rfbD (CS378_06815).

Modules complete in this genome:
- dTDP-L-Rha biosynthesis, Glc-1P => dTDP-L-Rha (M00793)
